Organism: Schrenkiella parvula
Source: MapMan bin assignment (PLAZA 5.0)

Primary active (179):
Sp7g34930, Sp1g24020, Sp6g02530, Sp2g09640, Sp3g11390, Sp6g01220, Sp7g13440, Sp2g16930, Sp1g26440, Sp3g11250, Sp4g12500, Sp4g17010, Sp1g39850, Sp1g13880, Sp3g19160, Sp3g14720, Sp5g08820, Sp5g14170, Sp3g20600, Sp4g02270, Sp4g03520, Sp2g24900, Sp7g16080, Sp2g24910, SpUn0018_0010,
Sp7g26600, Sp5g03050, Sp7g36920, Sp4g00100, Sp5g23810, Sp1g01570, Sp6g19080, Sp6g06260, Sp4g10860, Sp3g25350, Sp7g27960, Sp5g36020, Sp4g19290, Sp1g02940, Sp7g23960, Sp7g21660, Sp1g17700, Sp5g07290, Sp2g17353, Sp4g01980, Sp1g13990, Sp1g11410, Sp7g16030, Sp2g09050, Sp3g19040,
Sp1g09060, Sp1g09380, Sp4g23840, Sp7g37260, Sp4g19595, Sp2g04750, Sp5g01220, Sp7g23780, Sp5g33920, Sp4g23940, Sp6g23260, Sp5g08860, Sp1g13520, Sp7g27710, Sp4g18670, Sp4g19210, Sp7g25360, Sp4g05100, Sp6g15020, Sp1g39940, Sp1g26230, Sp2g17490, Sp1g24120, Sp6g22320, Sp5g00170,
Sp7g36750, Sp5g07330, Sp5g18280, Sp7g35290, Sp5g14185, Sp4g21780, Sp2g24940, Sp7g31260, Sp6g19930, Sp7g23970, Sp4g19600, Sp2g00530, Sp5g14180, Sp5g33950, Sp1g41890, Sp3g27010, Sp5g31140, Sp2g18280, Sp1g15920, Sp2g12770, Sp5g02900, Sp5g00820, Sp5g07160, Sp7g11650, Sp5g35100,
Sp2g25850, Sp6g25000, Sp3g10900, Sp7g21640, Sp7g36040, Sp7g32500, Sp3g00680, Sp2g01170, Sp5g05270, Sp2g24930, Sp7g02870, Sp5g34500, Sp3g32410, Sp7g30300, Sp4g19670, Sp5g07310, Sp7g31930, Sp5g14187, Sp2g17160, Sp3g11270, Sp6g30450, Sp6g18840, Sp5g14190, Sp3g11260, Sp7g28060,
Sp4g11350, Sp6g17210, Sp3g33590, Sp4g16940, Sp5g04120, Sp7g23500, Sp5g03870, Sp2g17360, Sp2g23580, Sp1g40710, Sp3g12140, Sp5g35350, Sp1g26240, Sp2g14890, Sp2g17180, Sp5g27760, Sp1g15390, Sp2g11010, Sp1g22530, Sp7g27970, Sp6g38810, SpUn0119_0020, Sp2g14900, Sp3g19280, Sp7g24710,
Sp7g13560, Sp5g07320, Sp3g32510, Sp1g15640, Sp1g38130, Sp1g06400, Sp4g21660, Sp1g35270, Sp6g37870, Sp1g24200, Sp1g27450, Sp6g01670, Sp4g00590, Sp1g41860, Sp1g11730, Sp1g08760, Sp5g30740, Sp4g29000, Sp2g18270, Sp5g09950, SpUn0138_0010, Sp1g38140, Sp6g36340, SpUn0899_0010, Sp1g18010,
Sp1g13000, Sp5g27030, Sp4g08450, Sp7g13430

Carrier-mediated (761):
Sp5g01110, Sp4g17250, Sp5g34930, Sp4g25370, Sp3g11820, SpUn1160_0010, Sp5g17000, Sp3g19700, Sp5g34680, Sp7g12130, Sp1g38250, Sp1g35640, Sp5g30340, Sp1g41240, Sp3g00500, Sp7g00430, Sp2g26030, Sp7g25840, Sp6g15370, Sp3g12320, Sp7g33130, Sp1g11510, Sp1g19650, SpUn0049_0090, Sp2g02950,
Sp2g00120, Sp1g14500, Sp7g01710, Sp3g16920, Sp2g12860, Sp1g39790, Sp6g34090, Sp1g01220, Sp3g32710, Sp3g30270, Sp3g00420, Sp3g22810, Sp3g12700, Sp1g37730, Sp6g27380, Sp6g00420, Sp4g20200, Sp6g36710, Sp4g16500, Sp4g00270, Sp2g05250, Sp6g40260, Sp6g17350, Sp4g22200, Sp7g15930,
Sp6g29960, Sp1g27540, Sp2g02930, Sp6g00450, Sp1g20060, Sp7g00290, Sp2g04550, Sp6g40540, Sp7g33210, Sp6g09700, Sp4g28830, Sp7g20850, Sp5g22640, Sp2g02730, Sp4g25430, Sp2g30400, Sp2g11620, Sp4g04830, Sp5g14740, Sp3g14550, Sp4g00010, Sp6g37080, Sp3g19680, Sp1g06080, Sp1g14270,
Sp6g16740, Sp5g20690, Sp2g28060, Sp2g12290, Sp6g04180, Sp6g09080, Sp5g06730, Sp1g26950, Sp6g22350, Sp6g35830, Sp2g19360, Sp2g10320, Sp6g22360, SpUn0730_0010, Sp3g03860, Sp6g24040, Sp1g21750, Sp5g33130, Sp3g00090, Sp3g15780, Sp2g25860, Sp7g23240, Sp2g17050, Sp1g32600, Sp1g06040,
Sp5g23660, Sp5g13200, Sp7g30020, Sp1g28900, Sp6g29460, Sp1g29740, Sp5g23170, Sp5g35260, Sp2g22100, Sp1g07540, Sp6g11820, Sp7g19810, Sp3g15760, Sp3g10910, Sp2g09910, Sp2g20190, Sp1g41310, Sp6g24900, Sp3g09580, Sp5g03950, Sp4g22870, Sp2g27770, Sp6g27620, Sp5g06300, Sp4g02210,
Sp3g29380, Sp7g01050, Sp2g23560, Sp5g17450, Sp1g18540, Sp7g20430, Sp2g16420, Sp4g05380, Sp6g03880, Sp5g12760, Sp6g40770, Sp7g33100, Sp6g07980, Sp5g15840, Sp6g16830, Sp3g31010, Sp3g07030, Sp2g18150, Sp4g29140, Sp4g19880, Sp3g32090, Sp3g01720, Sp7g29930, Sp6g24680, Sp5g35290,
Sp6g28970, Sp1g16860, Sp4g12170, Sp5g13280, Sp4g12640, Sp5g24980, Sp6g26400, Sp1g00490, Sp1g28610, Sp3g05390, Sp4g14660, Sp7g17490, Sp4g12370, Sp7g17890, Sp6g01400, Sp1g23010, Sp7g01750, Sp6g31090, Sp1g05750, Sp7g18250, Sp4g03160, Sp6g06730, Sp4g01520, Sp2g22150, Sp2g25900,
Sp6g25530, Sp7g18260, Sp6g03860, Sp7g32940, Sp1g10790, Sp1g18740, Sp6g30530, Sp2g22950, Sp5g03760, Sp7g08470, Sp7g09790, Sp6g14300, Sp2g12190, Sp6g32640, Sp2g14430, Sp1g20520, Sp5g10410, Sp7g01730, Sp3g02690, Sp7g31270, Sp2g05760, Sp7g25830, Sp6g37240, Sp5g25430, Sp4g22280,
Sp2g22080, Sp6g01410, Sp3g21590, Sp6g06000, Sp5g01750, Sp5g23750, Sp1g06790, Sp5g24960, Sp1g38740, Sp5g08660, Sp1g10280, Sp3g06950, Sp3g08550, Sp6g38050, Sp4g16610, Sp4g18070, Sp2g28080, Sp2g02290, Sp7g21120, Sp1g11090, Sp6g29200, Sp4g23490, Sp1g29340, Sp1g33370, Sp5g10220,
Sp5g05940, Sp5g23850, Sp2g10907, Sp4g20420, Sp7g25900, Sp5g27200, Sp7g01680, Sp4g20490, Sp4g01720, Sp7g20080, Sp7g24550, Sp3g03980, Sp7g27060, Sp7g25690, Sp2g17020, Sp2g16280, Sp6g01390, Sp4g10930, Sp1g35190, Sp6g33930, Sp5g07750, SpUn0018_0130, Sp5g07590, Sp7g21080, Sp1g24950,
Sp7g36470, Sp7g25800, Sp7g07410, Sp3g04140, Sp7g32850, Sp3g18510, Sp5g29940, Sp2g16140, Sp1g19430, Sp7g34330, Sp1g20070, Sp3g07090, Sp2g13450, Sp1g16050, Sp6g05480, Sp3g23060, Sp7g01120, Sp7g28300, Sp6g33220, Sp1g08620, Sp1g06880, Sp7g18270, Sp2g08180, Sp6g39180, Sp3g00720,
Sp2g13940, Sp3g02130, Sp6g28470, Sp5g34460, Sp6g12700, Sp2g10180, Sp3g32080, Sp3g17950, Sp1g17590, SpUn0002_0310, Sp6g14670, Sp2g09890, Sp7g19790, Sp3g04000, Sp7g34450, SpUN0102_0030, Sp6g20750, Sp2g10900, Sp1g01330, Sp1g16900, Sp3g03970, Sp6g22500, Sp2g00580, Sp6g30280, Sp5g03780,
Sp6g30620, Sp2g13410, Sp2g20710, Sp4g05290, Sp2g19480, Sp1g11190, Sp4g18910, Sp6g30350, Sp6g26590, Sp5g10750, Sp3g09290, Sp3g30090, Sp6g35240, Sp2g26000, Sp4g20780, Sp4g28360, Sp7g36800, Sp2g09900, Sp5g24550, Sp3g29920, Sp7g35690, Sp4g12630, Sp5g21730, Sp7g37070, Sp6g32330,
Sp6g31470, Sp3g04890, Sp4g12870, Sp5g10400, Sp5g10370, Sp1g29650, Sp5g15670, Sp3g27020, Sp5g33650, Sp3g18260, Sp2g01570, Sp5g21740, Sp5g28880, Sp6g40780, Sp3g30460, Sp6g25030, Sp3g10650, Sp5g08250, Sp6g12900, Sp5g08460, Sp2g13440, Sp1g19410, Sp1g18630, Sp7g36430, Sp2g30710,
Sp6g03150, Sp3g10330, Sp1g22990, Sp7g15030, Sp3g28570, Sp6g12380, Sp4g17330, Sp2g21470, Sp6g15650, Sp3g00040, Sp5g26940, Sp2g20430, Sp7g25990, Sp1g41510, Sp1g13820, SpUn0480_0020, Sp1g22620, Sp4g16370, Sp7g16610, Sp6g28830, Sp5g26310, Sp2g21500, Sp7g18400, Sp2g25890, Sp7g01720,
Sp5g20560, Sp6g26700, Sp6g00060, Sp2g23060, Sp1g11990, Sp2g27340, Sp5g35870, Sp1g09930, Sp1g27070, Sp7g25700, Sp2g17700, Sp3g29830, Sp6g01930, Sp6g04840, Sp7g03110, Sp6g13230, Sp5g26960, Sp6g22490, Sp5g30630, Sp6g09230, Sp1g26270, Sp5g25580, Sp3g18700, Sp3g04010, Sp6g33030,
Sp6g26520, Sp6g12910, Sp1g26450, Sp7g37470, Sp6g40950, Sp1g23400, Sp1g01630, Sp3g24230, Sp5g26970, Sp3g07720, Sp2g25010, Sp7g15240, Sp6g04130, Sp4g22760, Sp5g32860, Sp5g15450, Sp2g05610, Sp2g27580, Sp1g06780, Sp5g04660, Sp1g12730, Sp7g17373, Sp3g30850, Sp7g30280, Sp1g33600,
Sp5g16310, Sp4g21420, Sp6g39190, Sp4g19800, Sp5g15810, Sp1g04430, Sp6g09710, Sp1g09690, Sp1g38050, Sp2g18180, Sp1g13860, Sp1g28450, Sp2g23880, Sp1g34550, Sp6g21410, Sp5g23490, Sp4g29430, Sp2g28465, Sp1g20220, Sp2g27350, Sp5g33140, Sp6g06650, Sp4g20210, Sp4g16640, Sp3g04260,
Sp7g00910, Sp4g23220, Sp5g25370, Sp4g15570, Sp7g19800, Sp5g27860, Sp6g29110, Sp1g01230, Sp4g00520, Sp1g35320, Sp6g24630, Sp1g07550, Sp7g19600, Sp4g20660, Sp4g20440, Sp1g09190, Sp6g26390, Sp4g22190, Sp5g21760, Sp3g31930, Sp6g24790, Sp6g20150, Sp5g07970, Sp1g14540, Sp7g05580,
Sp6g27130, Sp1g13030, Sp1g05600, Sp5g14010, Sp6g30810, Sp4g10650, SpUn0989_0010, Sp1g22290, Sp7g13170, Sp5g34420, SpUn0061_0040, Sp4g07080, Sp1g26730, SpUn1066_0010, Sp2g10970, Sp1g13040, SpUn1576_0010, Sp2g12630, Sp5g31830, Sp2g14170, Sp2g09210, Sp1g27270, Sp7g37390, Sp1g22680, Sp3g22910,
Sp7g20090, Sp7g30780, SpUn0575_0010, Sp3g06020, Sp1g18790, Sp2g05220, Sp2g10330, Sp2g27500, Sp5g16160, Sp5g14000, Sp5g25450, Sp1g21700, Sp7g07560, Sp6g24750, Sp7g15890, Sp1g38000, Sp5g23100, Sp4g21310, Sp4g14270, Sp3g16310, SpUn0480_0010, Sp7g19210, Sp4g04800, Sp4g16100, Sp3g17960,
Sp6g31630, Sp5g16300, Sp5g32230, Sp1g08570, Sp7g23370, Sp3g15600, Sp6g20670, Sp7g29430, Sp5g06340, Sp4g02120, Sp5g35500, Sp6g35560, Sp7g32710, Sp7g25820, Sp1g26040, Sp3g17610, Sp6g17780, Sp5g14460, Sp6g18260, Sp1g23000, Sp3g11520, Sp5g17760, Sp4g07550, Sp7g22570, Sp1g24420,
Sp5g31470, Sp4g15590, Sp5g34570, Sp5g26110, Sp6g07120, Sp1g08490, Sp6g40940, Sp4g29760, Sp7g21570, Sp1g05670, Sp1g00500, Sp6g22480, Sp4g21480, Sp6g40650, Sp2g02650, Sp2g13230, Sp1g36810, Sp1g40560, Sp1g27750, Sp4g11980, Sp1g11520, Sp7g22440, Sp1g03830, Sp3g18900, Sp7g20100,
Sp3g30620, Sp1g12480, Sp1g24430, Sp1g18560, Sp1g19000, Sp6g29890, Sp5g27205, Sp5g26260, Sp2g21170, Sp7g23670, Sp5g35940, Sp1g34630, Sp6g21230, Sp1g22690, Sp2g23450, Sp6g03870, Sp6g01010, Sp2g21510, SpUn0002_0300, Sp1g24440, Sp7g30170, Sp7g15900, Sp6g26820, Sp4g21540, Sp1g12400,
Sp4g21810, Sp7g15910, Sp7g23010, Sp1g22080, Sp1g04160, Sp5g22240, Sp1g37150, Sp5g35510, Sp7g17130, Sp1g20075, Sp7g20900, Sp2g13910, Sp6g18810, Sp5g06830, Sp5g32530, Sp3g13630, Sp5g28190, Sp6g27990, Sp1g27060, Sp5g08280, Sp1g08660, Sp1g34360, Sp3g22950, Sp3g28290, Sp2g21550,
Sp2g24720, Sp2g17610, Sp6g33210, Sp1g03410, Sp2g29330, Sp7g21100, Sp1g17340, Sp4g20380, Sp1g22840, Sp4g10990, Sp7g19340, Sp5g16330, Sp2g20560, Sp7g30180, Sp6g01380, Sp5g32380, Sp1g20740, Sp2g28780, Sp4g14460, Sp6g05640, Sp2g28460, Sp1g35620, Sp6g24320, Sp2g14180, Sp7g18280,
Sp1g13490, Sp1g07570, Sp2g04500, Sp1g14550, Sp1g07990, Sp3g10100, Sp1g28620, SpUn0020_0040, Sp5g28750, Sp2g20570, Sp3g21090, Sp5g31680, Sp5g29420, Sp3g30240, Sp2g04800, Sp1g27080, Sp2g15700, Sp5g34770, Sp7g22080, Sp7g05800, Sp1g28630, Sp5g31960, Sp2g00060, Sp2g22470, Sp4g06390,
Sp5g31590, Sp6g15690, Sp2g02810, Sp7g21630, Sp1g01240, Sp2g30380, Sp6g38590, Sp5g33320, Sp2g03620, Sp5g16190, Sp6g24400, Sp4g16210, Sp6g30480, Sp7g26350, Sp4g22800, Sp2g26910, Sp6g31800, Sp7g02000, Sp6g15660, Sp5g16200, Sp1g12960, Sp2g25330, Sp6g33860, Sp1g41910, Sp4g12820,
Sp1g20530, Sp1g15240, Sp5g30380, Sp3g00300, Sp5g26670, Sp7g01740, Sp6g07110, Sp1g29280, Sp4g00190, Sp4g12760, Sp3g05280, Sp3g11200, Sp3g14960, Sp4g09040, Sp7g15920, Sp2g04560, Sp5g24970, Sp7g07940, Sp7g03120, Sp1g26460, Sp3g25020, Sp4g16620, Sp1g33660, Sp6g11370, Sp7g18070,
Sp4g21150, Sp2g04280, Sp6g06230, Sp1g34670, Sp3g14340, Sp5g01410, Sp7g11240, Sp1g34635, Sp7g14890, Sp5g34450, Sp1g10220, Sp1g06800, Sp5g08440, Sp5g29890, Sp3g21210, Sp2g30700, Sp6g30270, Sp3g32980, Sp2g15680, Sp7g11590, Sp3g13000, Sp2g14450, Sp1g08650, Sp5g32760, Sp5g27220,
Sp3g17540, Sp5g31250, Sp5g21720, Sp6g04193, Sp2g15790, Sp5g27210, Sp5g31690, Sp1g12910, Sp2g17060, Sp3g08910, Sp4g20850

Channels (169):
Sp4g14770, Sp3g30820, Sp3g30300, Sp7g34480, Sp4g11070, Sp1g10650, Sp1g15890, Sp7g04230, Sp7g28440, Sp3g31190, Sp2g05100, Sp2g05890, Sp7g13630, Sp1g25730, Sp2g11440, Sp2g06990, Sp3g17060, Sp2g18760, Sp6g31540, SpUn0029_0020, Sp4g14760, Sp5g24510, Sp7g04660, SpUn0028_0050, Sp4g19490,
Sp7g33650, Sp3g15840, Sp6g00340, Sp7g16840, Sp1g01560, Sp6g00460, Sp3g14610, Sp5g28160, Sp1g08740, Sp3g30290, Sp2g11110, Sp6g24870, Sp6g24880, Sp3g22060, Sp4g02890, Sp7g04210, Sp6g29210, Sp6g15310, Sp4g02730, Sp5g33700, Sp1g00700, Sp4g03600, Sp7g15770, Sp5g13970, Sp2g11220,
Sp4g09520, Sp5g35000, Sp6g22590, Sp3g09910, Sp5g01970, Sp1g40010, Sp6g28680, Sp7g25930, Sp7g21310, Sp5g30030, Sp1g14320, Sp7g15960, Sp6g11680, Sp4g29950, Sp2g30050, Sp7g17620, Sp4g19480, Sp1g04050, Sp7g26670, Sp5g04000, Sp5g27980, Sp3g30600, Sp5g02060, Sp4g05080, Sp6g23830,
Sp3g22070, Sp6g19610, Sp6g39390, Sp3g01010, Sp5g07610, Sp1g27760, Sp4g16660, Sp2g02300, Sp2g11210, Sp2g02360, Sp6g07050, Sp5g14840, Sp2g08530, Sp6g01600, Sp6g32340, SpUn0261_0010, Sp6g33680, Sp4g28450, Sp4g10050, Sp2g23280, Sp6g22230, Sp3g03060, Sp4g11930, Sp6g01140, Sp2g15650,
Sp7g20270, Sp4g23950, Sp4g20570, Sp3g13030, Sp3g19640, Sp6g20940, Sp6g01680, Sp6g03570, Sp4g21370, Sp1g27620, Sp7g33080, Sp2g27630, Sp1g16370, Sp1g38730, Sp6g04510, Sp2g11430, Sp4g25080, Sp2g14460, Sp5g14440, Sp7g30420, Sp1g11080, Sp7g28230, Sp7g30270, Sp6g32940, Sp1g22730,
Sp5g34840, Sp4g11920, Sp7g33700, Sp6g16290, Sp5g07910, Sp7g09820, Sp2g02370, Sp2g05420, Sp4g05740, Sp4g28030, Sp7g32870, Sp1g37300, Sp6g01200, Sp5g05640, Sp4g20230, Sp6g01420, Sp1g07080, Sp2g05180, Sp7g16140, Sp3g01880, Sp3g17680, Sp7g20340, Sp4g27940, SpUn0024_0090, Sp3g05050,
Sp4g19080, Sp5g10760, Sp3g16550, Sp3g15830, Sp6g17550, Sp6g20930, Sp5g08920, Sp3g03080, Sp2g12160, Sp1g08180, Sp7g11100, Sp6g26010, Sp6g02940, Sp5g14850, Sp1g26200, Sp4g03690, Sp5g34880, Sp1g14300, Sp7g29860

Porins (11):
Sp4g26050, Sp5g04730, Sp3g00820, Sp1g18510, Sp6g19200, Sp3g31080, Sp6g28980, Sp2g29150, Sp2g07710, Sp5g12190, Sp5g31560

MapMan bin: Solute transport
Identifier: 24
Child terms with annotated genes: Solute transport > primary active transport (179); Solute transport > carrier-mediated transport (761); Solute transport > channels (169); Solute transport > porins (11)
